Protein lipoylation via endogenous pathway in Runella slithyformis DSM 19594

Class: Protein modification. Proteins placed by automatic annotation (unreviewed entries).

Sub-pathway: protein N(6)-(lipoyl)lysine from octanoyl-[acyl-carrier-protein]
Step 1 of 2: lipoyl(octanoyl) transferase (EC 2.3.1.181). Genes: lipB (Runsl_5000, A0A7U4E8C7)
  octanoyl-[ACP] + L-lysyl-[protein] = N(6)-octanoyl-L-lysyl-[protein] + holo-[ACP] + H(+) [RHEA:17665]
Step 2 of 2: lipoyl synthase (EC 2.8.1.8). Genes: lipA (Runsl_4050, A0A7U4E7P3)
  [[Fe-S] cluster scaffold protein carrying a second [4Fe-4S](2+) cluster] + N(6)-octanoyl-L-lysyl-[protein] + 2 oxidized [2Fe-2S]-[ferredoxin] + 2 S-adenosyl-L-methionine + 4 H(+) = [[Fe-S] cluster scaffold protein] + N(6)-[(R)-dihydrolipoyl]-L-lysyl-[protein] + 4 Fe(3+) + 2 hydrogen sulfide + 2 5'-deoxyadenosine + 2 L-methionine + 2 reduced [2Fe-2S]-[ferredoxin] [RHEA:16585]
